MapMan bin: Cellular respiration > oxidative phosphorylation
Species: Brassica napus
Database: MapMan bin assignment (PLAZA 5.0)
Identifier: 2.4
Parent bin: Cellular respiration
Child terms with annotated genes: Cellular respiration > oxidative phosphorylation > NADH dehydrogenase complex (172); Cellular respiration > oxidative phosphorylation > alternative NAD(P)H dehydrogenase activities (36); Cellular respiration > oxidative phosphorylation > cytochrome c reductase complex (66); Cellular respiration > oxidative phosphorylation > cytochrome c (22); Cellular respiration > oxidative phosphorylation > cytochrome c oxidase complex (86); Cellular respiration > oxidative phosphorylation > ATP synthase complex (83)

Cellular respiration > oxidative phosphorylation > NADH dehydrogenase complex (172):
A01p03810, A01p11900, A01p21090, A01p35940, A02p01190, A02p05100, A02p11580, A02p14180, A02p20400, A02p31440, A02p32590, A02p32930, A02p37170, A02p44520, A03p03570, A03p03890, A03p05190, A03p09140, A03p15550, A03p17640, A03p18650, A03p23620, A03p30990, A03p32120, A03p36440,
A03p37550, A03p40660, A03p49850, A03p52320, A03p63090, A03p65670, A04p10660, A04p21090, A04p24230, A04p32130, A04p34450, A05p00270, A05p01230, A05p02830, A05p14120, A05p21470, A05p31210, A05p37100, A05p40170, A05p44080, A05p44110, A06p10470, A06p12670, A06p19030, A06p30140,
A06p32830, A06p39480, A06p43870, A06p44960, A07p00360, A07p17470, A07p18350, A07p26090, A07p27370, A07p28590, A07p33950, A07p41620, A07p41770, A07p44150, A08p05860, A08p14650, A08p16660, A08p29760, A08p36850, A09p00410, A09p02000, A09p09250, A09p12840, A09p15660, A09p23130,
A09p23740, A09p54640, A09p58940, A09p67770, A10p03060, A10p10290, A10p20810, A10p25970, A10p28200, A10p28580, BNapus_Darmor_BZH_scaffold_129p00020, BNapus_Darmor_BZH_scaffold_129p00040, BNapus_Darmor_BZH_scaffold_234p00290, C01p04120, C01p26360, C01p34800, C01p45770, C01p53060, C02p10150, C02p19300, C02p22980, C02p33500, C02p48770, C02p50170, C02p50660,
C02p56190, C02p64920, C03p04400, C03p05990, C03p10670, C03p18160, C03p20730, C03p21790, C03p28150, C03p37760, C03p39140, C03p45540, C03p49450, C03p59640, C03p82800, C03p85580, C04p00180, C04p01380, C04p03440, C04p23930, C04p44380, C04p56900, C04p60960, C04p69620, C05p02820,
C05p12250, C05p14970, C05p36190, C05p47340, C05p55530, C05p59250, C05p63700, C05p63740, C06p28410, C06p30230, C06p32170, C06p42910, C06p50000, C06p50150, C06p52880, C07p00720, C07p25400, C07p31220, C07p32870, C07p38790, C07p47910, C07p50750, C07p60710, C07p62700, C08p01220,
C08p06500, C08p16740, C08p19520, C08p23680, C08p35620, C08p37540, C08p42260, C08p52100, C09p00490, C09p02100, C09p04540, C09p09380, C09p10810, C09p15230, C09p29860, C09p30580, C09p42440, C09p50890, C09p57690, C09p65050, C09p68410, C09p68870

Cellular respiration > oxidative phosphorylation > alternative NAD(P)H dehydrogenase activities (36):
A07p21980 C04p38400 A10p05750 C02p12990 A08p35720 C05p41020 C03p19650 A03p08020 C09p32660 A09p25780 A01p32840 A05p26440 C06p21930 C09p51170 A09p08570 C09p09690 A02p03820 A09p47100 C08p02950 C02p08630 A03p57920 C07p56040 A10p28040 A02p07430 C05p38810
C09p68240 A03p42730 A03p16690 C05p05270 A04p05700 C01p41930 A10p16230 C08p29360 C03p09280 C03p52460 A05p24980

Cellular respiration > oxidative phosphorylation > cytochrome c reductase complex (66):
- A01p05900
- A02p01920
- A02p01930
- A02p31670
- A02p35210
- A02p39740
- A03p02270
- A03p05970
- A03p05980
- A03p22930
- A04p06750
- A04p09430
- A04p13870
- A04p31140
- A05p01890
- A05p19200
- A05p33030
- A05p38380
- A05p44910
- A06p02140
- A06p11120
- A06p41380
- A08p02470
- A08p18170
- A08p31730
- A09p03310
- A09p45820
- A09p61560
- A10p24810
- A10p30830
- BNapus_Darmor_BZH_scaffold_113p00140
- BNapus_Darmor_BZH_scaffold_97p00030
- C01p06520
- C01p18970
- C01p26040
- C02p02320
- C02p06140
- C02p06150
- C02p49010
- C02p53880
- C02p53900
- C02p59530
- C03p07010
- C03p07020
- C03p27210
- C03p87330
- C03p90360
- C04p02230
- C04p16380
- C04p40240
- C04p47630
- C04p68540
- C05p13240
- C05p49810
- C05p57280
- C06p07210
- C06p13610
- C07p36290
- C08p17020
- C08p28010
- C08p45150
- C09p03510
- C09p63630
- C09p63660
- C09p71330
- C09p75490

Cellular respiration > oxidative phosphorylation > cytochrome c (22):
C07p20850 A09p15540 BNapus_Darmor_BZH_scaffold_234p00070 C05p22550 A04p09460 C03p34860 C09p18790 A09p44960 A03p28840 A07p14170 C09p36700 C08p27040 A06p11220 A08p31680 BNapus_Darmor_BZH_scaffold_234p00030 C05p13350 C01p34760 C08p17060 A04p09540 C01p34860 A09p41920 C05p21930

Cellular respiration > oxidative phosphorylation > cytochrome c oxidase complex (86):
A01p00620, A01p19440, A01p36480, A01p38450, A01p38690, A02p16100, A02p23700, A02p36570, A02p41930, A03p25650, A03p25940, A03p36260, A03p39400, A03p46940, A03p57690, A04p09350, A04p09440, A04p09480, A04p09530, A04p13420, A05p31890, A05p33780, A05p33790, A05p39890, A06p01290,
A06p28750, A07p14430, A07p25970, A07p31390, A07p36160, A08p09120, A08p10360, A08p22870, A08p23400, A08p24240, A08p28510, A08p37680, A09p42360, A09p54370, A09p68730, A10p01190, A10p13290, A10p13310, C01p00760, C01p01370, C01p24490, C01p46240, C01p48770, C01p48780, C01p49110,
C02p26750, C02p37460, C02p55530, C02p61840, C03p00140, C03p30610, C03p30940, C03p43900, C03p47780, C03p47790, C03p64900, C03p66950, C03p72070, C03p78230, C03p79020, C04p00560, C04p03290, C04p47140, C04p72750, C05p01210, C05p21550, C05p48400, C05p50790, C05p50800, C05p58930,
C06p08730, C06p28250, C06p43560, C07p21240, C07p44980, C07p55900, C08p21550, C08p37250, C08p53300, C09p47190, C09p47240

Cellular respiration > oxidative phosphorylation > ATP synthase complex (83):
- C01p43050
- C01p22080
- C06p13180
- C09p29240
- C04p62560
- A10p28070
- A05p11610
- C04p40680
- C04p15060
- C09p68270
- BNapus_Darmor_BZH_scaffold_234p00150
- C04p47490
- A04p25420
- A01p33680
- C04p63520
- A02p01940
- A02p07010
- A08p02600
- A08p20830
- A03p58950
- C03p04510
- C02p03700
- A03p56560
- C03p13450
- A10p24800
- C08p03560
- C01p18450
- A10p16870
- A03p04050
- A04p26140
- C02p10320
- C09p68280
- A10p28080
- C07p54760
- C03p07030
- A04p13700
- C01p34910
- C01p34680
- A03p05990
- C03p04500
- C05p62070
- C03p89260
- A05p19470
- A08p19640
- C01p09980
- C01p34830
- A05p12580
- A03p18380
- A06p45350
- A03p11570
- A01p08550
- C07p46910
- A09p22760
- C02p12350
- C08p27540
- C09p52020
- A08p35270
- C01p34790
- C06p25410
- C04p19640
- A02p30670
- A04p07100
- C04p27420
- A04p09330
- C08p09810
- C08p50100
- C02p45000
- C03p21450
- C02p03710
- C02p48210
- A02p38170
- C04p16450
- A03p48820
- C02p06160
- A03p30280
- C07p02680
- A09p45360
- C09p63620
- A03p04060
- A09p27530
- C07p30660
- C07p56930
- C03p57120
